Organism: Nocardioides marinisabuli. Proteins placed by automatic annotation (unreviewed entries).

Sub-pathway: N(2)-acetyl-L-ornithine from L-glutamate
Step 1 of 4: amino-acid N-acetyltransferase (EC 2.3.1.1); glutamate N-acetyltransferase (EC 2.3.1.35). Genes: argJ (BKA08_003127, A0A7Y9F3D0)
  L-glutamate + acetyl-CoA = N-acetyl-L-glutamate + CoA + H(+) [RHEA:24292]
  N(2)-acetyl-L-ornithine + L-glutamate = N-acetyl-L-glutamate + L-ornithine [RHEA:15349]
Step 2 of 4: acetylglutamate kinase (EC 2.7.2.8). Genes: argB (BKA08_003128, A0A7Y9F3G2)
  N-acetyl-L-glutamate + ATP = N-acetyl-L-glutamyl 5-phosphate + ADP [RHEA:14629]
Step 3 of 4: N-acetyl-gamma-glutamyl-phosphate reductase (EC 1.2.1.38). Genes: argC (BKA08_003126, A0A7Y9F3D8)
  N-acetyl-L-glutamate 5-semialdehyde + phosphate + NADP(+) = N-acetyl-L-glutamyl 5-phosphate + NADPH + H(+) [RHEA:21588]
Step 4 of 4: acetylornithine transaminase (EC 2.6.1.11). Genes: argD (BKA08_003129, A0A7Y9F3V1)
  N(2)-acetyl-L-ornithine + 2-oxoglutarate = N-acetyl-L-glutamate 5-semialdehyde + L-glutamate [RHEA:18049]

Sub-pathway: carbamoyl phosphate from bicarbonate
Step 1 of 1: carbamoyl-phosphate synthase (glutamine-hydrolyzing) (EC 6.3.5.5). Genes: carA (BKA08_003084, A0A7Y9F3S2)
  hydrogencarbonate + L-glutamine + 2 ATP + H2O = carbamoyl phosphate + L-glutamate + 2 ADP + phosphate + 2 H(+) [RHEA:18633]
  L-glutamine + H2O = L-glutamate + NH4(+) [RHEA:15889]
Step 1 of 1: carbamoyl-phosphate synthase (glutamine-hydrolyzing) (EC 6.3.5.5); carbamoyl-phosphate synthase (ammonia) (EC 6.3.4.16). Genes: carB (BKA08_003085, A0A7Y9F3G8)
  hydrogencarbonate + L-glutamine + 2 ATP + H2O = carbamoyl phosphate + L-glutamate + 2 ADP + phosphate + 2 H(+) [RHEA:18633]
  hydrogencarbonate + NH4(+) + 2 ATP = carbamoyl phosphate + 2 ADP + phosphate + 2 H(+) [RHEA:18029]

Sub-pathway: L-arginine from L-ornithine and carbamoyl phosphate
Step 2 of 3: argininosuccinate synthase (EC 6.3.4.5). Genes: argG (BKA08_003132, A0A7Y9F3I8)
  L-citrulline + L-aspartate + ATP = 2-(N(omega)-L-arginino)succinate + AMP + diphosphate + H(+) [RHEA:10932]
Step 3 of 3: argininosuccinate lyase (EC 4.3.2.1). Genes: argH (BKA08_003134, A0A7Y9JS34)
  2-(N(omega)-L-arginino)succinate = fumarate + L-arginine [RHEA:24020]

Not placed at a step:
Other members. Genes: argR (BKA08_003131, A0A7Y9F3L7)

Pathway: L-arginine biosynthesis (amino-acid biosynthesis) in Nocardioides marinisabuli.
